# Homologous recombination - Flavobacterium agricola
KEGG pathway fag03440
Organism: Flavobacterium agricola (Prokaryotes > Bacteria > Bacteroidota > Flavobacterium)
The steps and any description are KEGG's general ones. This genome's genes are matched to them by orthology.
Only part of this genome's gene assignments is listed here.
Class: Genetic Information Processing > Replication and repair

Genes
  K5I29_08840: polyribonucleotide nucleotidyltransferase [K00962; EC 2.7.7.8]
  ruvC (K5I29_12825): crossover junction endodeoxyribonuclease RuvC [K01159; EC 3.1.21.10]
  dnaB (K5I29_07770): replicative DNA helicase [K02314; EC 5.6.2.3]
  dnaG (K5I29_08975): DNA primase [K02316; EC 2.7.7.101]
  dnaE (K5I29_12750): DNA polymerase III subunit alpha [K02337; EC 2.7.7.7]
  dnaN (K5I29_11685): DNA polymerase III subunit beta [K02338; EC 2.7.7.7]
  holA (K5I29_05420): DNA polymerase III subunit delta [K02340; EC 2.7.7.7]
  K5I29_11080: DNA polymerase III subunit delta' [K02341; EC 2.7.7.7]
  K5I29_00770: 3'-5' exonuclease [K02342; EC 2.7.7.7]
  K5I29_02775: GIY-YIG nuclease family protein [K02342; EC 2.7.7.7]
  dnaX (K5I29_04765): DNA polymerase III subunit gamma\/tau [K02343; EC 2.7.7.7]
  ssb (K5I29_03985): single-strand DNA-binding protein [K03111]
  ssb (K5I29_10055): single-strand DNA-binding protein [K03111]
  sbcD (K5I29_03170): DNA repair protein SbcD/Mre11 [K03547]
  ruvB (K5I29_09605): Holliday junction branch migration DNA helicase RuvB [K03551; EC 5.6.2.4]
  recO (K5I29_11415): DNA repair protein RecO (recombination protein O) [K03584]
  recN (K5I29_04435): DNA repair protein RecN (Recombination protein N) [K03631]
  K5I29_07690: RecQ family ATP-dependent DNA helicase [K03654; EC 5.6.2.4]
  K5I29_07985: RecQ family ATP-dependent DNA helicase [K03654; EC 5.6.2.4]
  priA (K5I29_04520): primosomal protein N' [K04066; EC 5.6.2.4]
  recR (K5I29_08195): recombination protein RecR [K06187]
  recJ (K5I29_12245): single-stranded-DNA-specific exonuclease [K07462; EC 3.1.-.-]
